L-phenylalanine biosynthesis in Botrimarina colliarenosi

Class: Amino-acid biosynthesis. Proteins placed by automatic annotation (unreviewed entries).

Sub-pathway: phenylpyruvate from prephenate
Step 1 of 1: prephenate dehydratase (EC 4.2.1.51); chorismate mutase (EC 5.4.99.5). Genes: pheA (Pla108_32400, A0A5C6A873)
  prephenate + H(+) = 3-phenylpyruvate + CO2 + H2O [RHEA:21648]
  chorismate = prephenate [RHEA:13897]
